Tetrahydrofolylpolyglutamate biosynthesis in Cryptococcus deuterogattii R265

Class: Cofactor biosynthesis. Proteins placed by automatic annotation (unreviewed entries).

Other members. Genes: CNBG_4252 (A0A095CG50)
